Gut microbiome atlas model msp_1519: Pyrimidine metabolism
Organism: unclassified Flavonifractor (metagenomic species pangenome msp_1519)
39 reactions.
The model file names no subsystems; reactions are grouped by the subsystem or pathway that their identifiers have in BiGG, VMH, KEGG or MetaCyc, so a group may be only a fragment of its pathway.

- H2O + CMP → Phosphate + H+ + Cytidine in the cytosol. Cytidine-5'-monophosphate phosphohydrolase (EC 3.1.3.5, 3.1.3.5), no gene assigned.
- ATP + Cytidine → ADP + CMP in the cytosol. ATP:cytidine 5'-phosphotransferase (EC 2.7.1.48), no gene assigned.
- UTP + Cytidine → UDP + CMP in the cytosol. UTP:cytidine 5'-phosphotransferase (EC 2.7.1.48), no gene assigned.
- GTP + Cytidine → GDP + CMP in the cytosol. GTP:cytidine 5'-phosphotransferase (EC 2.7.1.48), no gene assigned.
- ITP + Cytidine → CMP + IDP in the cytosol. ITP:cytidine 5'-phosphotransferase (EC 2.7.1.48), no gene assigned.
- dGTP + Cytidine → CMP + dGDP in the cytosol. dGTP:cytidine 5'-phosphotransferase (EC 2.7.1.48), no gene assigned.
- dUTP + Cytidine → CMP + dUDP in the cytosol. dUTP:cytidine 5'-phosphotransferase (EC 2.7.1.48), no gene assigned.
- ATP + dUMP ⇌ ADP + dUDP in the cytosol. ATP:dTMP phosphotransferase (EC 2.7.4.4, 2.7.4.9), no gene assigned.
- ATP + CMP ⇌ ADP + CDP in the cytosol. ATP:CMP phosphotransferase (EC 2.7.4.14), no gene assigned.
- H2O + ATP + L-Glutamine + UTP → ADP + Phosphate + L-Glutamate + CTP + 2 H+ in the cytosol. UTP:ammonia ligase(ADP-forming) (EC 6.3.4.2), no gene assigned.
- H2O + 2 ATP + L-Glutamine + H2CO3 → 2 ADP + Phosphate + L-Glutamate + H+ + Carbamoylphosphate in the cytosol. Carbon-dioxide:L-glutamine amido-ligase (ADP-forming, (EC 6.3.5.5), no gene assigned.
- L-Aspartate + Carbamoylphosphate → Phosphate + 2 H+ + N-Carbamoyl-L-aspartate in the cytosol. Carbamoyl-phosphate:L-aspartate carbamoyltransferase (EC 2.1.3.2), no gene assigned.
- H2O + S-Dihydroorotate ⇌ H+ + N-Carbamoyl-L-aspartate in the cytosol. (S)-Dihydroorotate amidohydrolase (EC 3.5.2.3), no gene assigned.
- NADH + H+ + Orotate → NAD + S-Dihydroorotate in the cytosol. (S)-Dihydroorotate:(acceptor) oxidoreductase (EC 1.3.1.14, 1.3.99.11, 1.3.3.2), no gene assigned.
- ATP + dTMP ⇌ ADP + dTDP in the cytosol. ATP:dTMP phosphotransferase (EC 2.7.4.12, 2.7.4.9), no gene assigned.
- H2O + Hydrouracil → H+ + 3-Ureidopropanoate in the cytosol. 5,6-Dihydrouracil amidohydrolase (EC 3.5.2.2), no gene assigned.
- H2O + 2 H+ + 3-Ureidopropanoate → CO2 + NH3 + beta-Alanine in the cytosol. N-Carbamoyl-beta-alanine amidohydrolase (EC 3.5.1.6), no gene assigned.
- H2O + Dihydrothymine → H+ + 3-Ureidoisobutyrate in the cytosol. 5,6-Dihydrothymine amidohydrolase (EC 3.5.2.2), no gene assigned.
- H2O + 2 H+ + 3-Ureidoisobutyrate → CO2 + NH3 + 3-Aminoisobutanoate in the cytosol. 3-Ureidoisobutyrate amidohydrolase (EC 3.5.1.6), no gene assigned.
- ATP + Pseudouridine → ADP + Pseudouridine 5'-phosphate in the cytosol. ATP:pseudouridine 5'-phosphotransferase (EC 2.7.1.83), no gene assigned.
- H2O + 2',3'-Cyclic UMP → 3'-UMP in the cytosol. 2',3'-Cyclic UMP 3'-nucleotidohydrolase (EC 3.1.4.16), no gene assigned.
- H2O + 3'-UMP → Phosphate + H+ + Uridine in the cytosol. Uridine 3'-monophosphate phosphohydrolase (EC 3.1.3.6), no gene assigned.
- ATP + Uridine → ADP + UMP in the cytosol. ATP:uridine 5'-phosphotransferase (EC 2.7.1.48), no gene assigned.
- ATP + UMP ⇌ ADP + UDP in the cytosol. ATP:nucleoside-phosphate phosphotransferase (EC 2.7.4.4, 2.7.4.14, 2.7.4.22, 2.7.4.-), no gene assigned.
- H2O + UMP → Phosphate + H+ + Uridine in the cytosol. Uridine 5'-monophosphate phosphohydrolase (EC 3.1.3.5, 3.1.3.5), no gene assigned.
- UTP + Uridine → UDP + UMP in the cytosol. UTP:uridine 5'-phosphotransferase (EC 2.7.1.48), no gene assigned.
- GTP + Uridine → GDP + UMP in the cytosol. GTP:uridine 5'-phosphotransferase (EC 2.7.1.48), no gene assigned.
- ITP + Uridine → IDP + UMP in the cytosol. ITP:uridine 5'-phosphotransferase (EC 2.7.1.48), no gene assigned.
- Phosphate + H+ + Uridine ⇌ Uracil + Ribose 1-phosphate in the cytosol. Uridine:orthophosphate ribosyltransferase (EC 2.4.2.2, 2.4.2.3), no gene assigned.
- Phosphate + H+ + Deoxyuridine ⇌ Uracil + deoxyribose-1-phosphate in the cytosol. deoxyuridine:orthophosphate 2-deoxy-D-ribosyltransferase (EC 2.4.2.1, 2.4.2.4, 2.4.2.23, 2.4.2.2), no gene assigned.
- dGTP + Uridine → UMP + dGDP in the cytosol. dGTP:uridine 5'-phosphotransferase (EC 2.7.1.48), no gene assigned.
- Uridine + dUTP → UMP + dUDP in the cytosol. dUTP:uridine 5'-phosphotransferase (EC 2.7.1.48), no gene assigned.
- H2O + 2',3'-Cyclic CMP → 3'-CMP in the cytosol. 2',3'-Cyclic CMP 3'-nucleotidohydrolase (EC 3.1.4.16), no gene assigned.
- H2O + 3'-CMP → Phosphate + H+ + Cytidine in the cytosol. Cytidine 3'-phosphate phosphohydrolase (EC 3.1.3.6), no gene assigned.
- UTP + trdrd → H2O + dUTP + trdox in the cytosol. Ribonucleotide reductase: UTP (EC 1.17.4.2), no gene assigned.
- H2O + dUTP → PPi + dUMP in the cytosol. dUTP nucleotidohydrolase (EC 3.6.1.19, 3.6.1.23), no gene assigned.
- H2O + dUMP → Phosphate + H+ + Deoxyuridine in the cytosol. 5'-nucleotidase (dUMP) (EC 3.1.3.5, 3.1.3.5), no gene assigned.
- ATP + Deoxyuridine → ADP + dUMP in the cytosol. ATP:deoxyuridine 5'-phosphotransferase (EC 2.7.1.21), no gene assigned.
- UDP + trdrd → H2O + dUDP + trdox in the cytosol. 2'-Deoxyuridine 5'-diphosphate:oxidized-thioredoxin (EC 1.17.4.1), no gene assigned.